Organism: Microbacterium proteolyticum. Proteins placed by automatic annotation (unreviewed entries).

Sub-pathway: L-glutamate 5-semialdehyde from L-glutamate
Step 1 of 2: glutamate 5-kinase (EC 2.7.2.11). Genes: proB (FHS07_002091, A0A7W5GG10)
  L-glutamate + ATP = L-glutamyl 5-phosphate + ADP [RHEA:14877]
Step 2 of 2: glutamate-5-semialdehyde dehydrogenase (EC 1.2.1.41). Genes: proA (FHS07_002090, A0A7W5GF99)
  L-glutamate 5-semialdehyde + phosphate + NADP(+) = L-glutamyl 5-phosphate + NADPH + H(+) [RHEA:19541]

Sub-pathway: L-proline from L-glutamate 5-semialdehyde
Step 1 of 1: pyrroline-5-carboxylate reductase (EC 1.5.1.2). Genes: proC (FHS07_002999, A0A7W5GGN1)
  L-proline + NADP(+) = (S)-1-pyrroline-5-carboxylate + NADPH + 2 H(+) [RHEA:14109]
  L-proline + NAD(+) = (S)-1-pyrroline-5-carboxylate + NADH + 2 H(+) [RHEA:14105]

Not placed at a step:
Other members. Genes: FHS07_001622 (A0A7W5CHS8)

Pathway: L-proline biosynthesis (amino-acid biosynthesis) in Microbacterium proteolyticum.
